Amino acids and related molecules in Streptomyces clavuligerus F613 1
Subsystem of EMBL GEMs Streptomyces clavuligerus F613 1, a genome-scale metabolic model of Streptomyces clavuligerus F613 1. It holds 8 reactions and 7 genes.
The model file names no subsystems; reactions are grouped by the subsystem or pathway that their identifiers have in BiGG, VMH, KEGG or MetaCyc, so a group may be only a fragment of its pathway.

reaction | equation | compartment | EC | gene rule | PMID
D alanyl aminopeptidase | D-Alanyl-D-alanine + H2O -> 2 D-Alanine | extracellular space | 3.4.13.22 | CRV15_RS03225 [WP_003962350_1] | -
Dihydroxy acid dehydratase  2 3 dihydroxy 3 methylpentanoate | (R)-2,3-Dihydroxy-3-methylpentanoate -> H2O + R 2 Oxo 3 methylpentanoate | cytosol | - | araD [WP_003960030_1] | -
Isoleucine dehydrogenase | H2O + L-Isoleucine + Nicotinamide adenine dinucleotide <-> H+ + Nicotinamide adenine dinucleotide - reduced + Ammonium + R 2 Oxo 3 methylpentanoate | cytosol | 1.4.1.20, 1.4.1.9 | CRV15_RS12955 [WP_003954980_1] | -
Gamma glutamyltransferase | Reduced glutathione + H2O <-> Cys-Gly + L-Glutamate | extracellular space | 3.4.19, 3.4.19.13 | ggt [WP_003962329_1] | -
Imidazolonepropionase | H2O + 4-Imidazolone-5-propanoate -> N-Formimidoyl-L-glutamate | cytosol | 3.5.2, 3.5.2.7 | hutI [WP_009996381_1] | -
Ornithine carbamoyltransferase | Carbamoyl phosphate + L Ornithine <-> L-Citrulline + H+ + Phosphate | cytosol | 2.1.3.3 | - | -
Ornithine transaminase | 2-Oxoglutarate + L Ornithine -> L-Glutamate + L-Glutamate 5-semialdehyde | cytosol | 2.6.1.13 | rocD [WP_003958604_1] | -
Tryptophanase  L cysteine | L-Cysteine + H2O -> H+ + Hydrogen sulfide + Ammonium + Pyruvate | cytosol | 4.4.1.1, 4.4.1.28, 4.4.1.8 | CRV15_RS00270 [WP_003957293_1] | -